Pathway: Protein export - Metarhizium robertsii
KEGG pathway maj03060
Organism: Metarhizium robertsii (Eukaryotes > Fungi > Ascomycetes > Sordariomycetes)
Genes are placed on KEGG's reference pathway by orthology. The organism may not use every step.
Class: Genetic Information Processing > Folding, sorting and degradation

[Genes]
- MAA_01443: Membrane insertion protein, OxaA/YidC [K03217]
- MAA_01301: signal recognition particle 54 kDa protein [K03106; EC 3.6.5.4]
- MAA_09744: protein transport protein sec61 alpha subunit [K10956]
- MAA_00538: Preprotein translocase Sec, Sec61-beta subunit [K09481]
- MAA_08509: Protein translocase complex, SecE/Sec61-gamma subunit [K07342]
- MAA_05028: Translocation protein Sec62 [K12275]
- MAA_06058: translocation complex component [K09540]
- MAA_02142: heat shock 70 kDa protein [K09490; EC 5.6.1.10]
- MAA_04492: Signal recognition particle, SRP9/SRP14 subunit [K03104]
- MAA_03669: signal recognition particle subunit [K03108]
- MAA_06519: signal recognition particle, 68 kDa subunit [K03107]
- MAA_08857: signal recognition particle, Sec65/Srp19 subunit [K03105]
- MAA_00795: signal sequence receptor alpha subunit [K13431]
- MAA_09696: Signal recognition particle receptor, beta subunit [K12272]
- MAA_05653: Arsenical pump ATPase, ArsA [K01551; EC 7.3.2.7, 7.3.-.-]
- MAA_07592: protein family UPF0363 [K23387]
- MAA_07687: Ubiquitin supergroup [K23388]
- MAA_00296: Tetratricopeptide repeat protein [K16365]
- MAA_05384: CHD5 domain-containing protein [K22384]
- MAA_07666: GET complex, subunit GET2 [K22386]
- MAA_03444: hypothetical protein [K27164]
- MAA_08573: inorganic phosphate transporter [K27165]
- MAA_03390: microsomal signal peptidase 25 kDa subunit [K12947; EC 3.4.-.-]
- MAA_08708: Peptidase S26A, signal peptidase I, serine active site protein [K13280; EC 3.4.21.89]
- MAA_01338: Peptidase S24/S26A/S26B/S26C [K09647; EC 3.4.21.-]
- MAA_06320: Peptidase S24/S26A/S26B/S26C [K09648; EC 3.4.21.-]
